Organism: Arachidicoccus ginsenosidivorans. Proteins placed by automatic annotation (unreviewed entries).

Sub-pathway: D-xylulose 5-phosphate from L-arabinose (bacterial route)
Step 1 of 3: L-arabinose isomerase (EC 5.3.1.4). Genes: araA (FSB73_05570, A0A5B8VI48)
  beta-L-arabinopyranose = L-ribulose [RHEA:14821]
Step 2 of 3: ribulokinase (EC 2.7.1.16). Genes: FSB73_05580 (A0A5B8VKU0)
  L-ribulose + ATP = L-ribulose 5-phosphate + ADP + H(+) [RHEA:22072]

Pathway: L-arabinose degradation via L-ribulose (carbohydrate degradation) in Arachidicoccus ginsenosidivorans.
